A KEGG organism pathway
Organism: Arthrobacter agilis (Prokaryotes > Bacteria > Actinomycetota > Arthrobacter)
Derived from the reference map by orthology, which does not show that the pathway is active here.
Only part of this genome's gene assignments is listed here.

## Reaction sequence 1
Step 1: L-Aspartate => Iminoaspartate. L-Aspartate + Oxygen <=> Iminoaspartate + Hydrogen peroxide (R00481, EC 1.4.3.16). Catalysed by L-aspartate oxidase: nadB (NCTC2676_1_01875).
Step 2: Iminoaspartate => Quinolinate. Quinolinate + 2 H2O + Orthophosphate <=> Iminoaspartate + Glycerone phosphate (R04292, EC 2.5.1.72). Catalysed by quinolinate synthase: nadA (NCTC2676_1_01876).
Step 3: Quinolinate => Nicotinate D-ribonucleotide. Nicotinate D-ribonucleotide + Diphosphate + CO2 <=> Quinolinate + 5-Phospho-alpha-D-ribose 1-diphosphate (R03348, EC 2.4.2.19). Catalysed by nicotinate-nucleotide pyrophosphorylase (carboxylating): nadC (NCTC2676_1_01874).
Step 4: Nicotinate D-ribonucleotide <=> Deamino-NAD+. ATP + Nicotinate D-ribonucleotide <=> Diphosphate + Deamino-NAD+ (R03005, EC 2.7.7.18). Catalysed by nicotinate-nucleotide adenylyltransferase: nadD (NCTC2676_1_01159).
Step 5: Deamino-NAD+ => NAD+. ATP + Deamino-NAD+ + Ammonia <=> AMP + Diphosphate + NAD+ (R00189, EC 6.3.1.5). Catalysed by NAD+ synthase: nadE (NCTC2676_1_00266).

## Further reactions
- Succinate semialdehyde => Succinate. Succinate semialdehyde + NAD+ + H2O <=> Succinate + NADH + H+ (R00713, EC 1.2.1.16). Catalysed by succinate-semialdehyde dehydrogenase / glutarate-semialdehyde dehydrogenase: gabD (NCTC2676_1_00789).
- Succinate semialdehyde => Succinate. Succinate semialdehyde + NADP+ + H2O <=> Succinate + NADPH + H+ (R00714, EC 1.2.1.16, 1.2.1.79). Catalysed by succinate-semialdehyde dehydrogenase / glutarate-semialdehyde dehydrogenase: gabD.
- Nicotinate D-ribonucleotide <=> Nicotinate. Nicotinate D-ribonucleotide + Diphosphate + ADP + Orthophosphate <=> Nicotinate + 5-Phospho-alpha-D-ribose 1-diphosphate + ATP + H2O + H+ (R01724, EC 6.3.4.21). Catalysed by nicotinate phosphoribosyltransferase: pncB2 (NCTC2676_1_01897).
- Nicotinate D-ribonucleotide => Nicotinate D-ribonucleoside. Nicotinate D-ribonucleotide + H2O <=> Nicotinate D-ribonucleoside + Orthophosphate (R03346, EC 3.1.3.5). Catalysed by 5'-nucleotidase: yhcR (NCTC2676_1_00389); 5'-nucleotidase: nagD (NCTC2676_1_00284).
- Nicotinate D-ribonucleoside <=> Nicotinate. Nicotinate D-ribonucleoside + Orthophosphate <=> Nicotinate + alpha-D-Ribose 1-phosphate + H+ (R02295, EC 2.4.2.1). Catalysed by purine-nucleoside phosphorylase: punA (NCTC2676_1_00835).
- Deamino-NAD+ => Nicotinate D-ribonucleotide. Deamino-NAD+ + H2O <=> AMP + Nicotinate D-ribonucleotide (R03004, EC 3.6.1.22). Catalysed by NAD+ diphosphatase: nudC (NCTC2676_1_02078).
- Nicotinamide => Nicotinate. Nicotinamide + H2O <=> Nicotinate + Ammonia (R01268, EC 3.5.1.19). Catalysed by nicotinamidase/pyrazinamidase: NCTC2676_1_01898.
- NAD+ => Nicotinamide D-ribonucleotide. NAD+ + H2O <=> AMP + Nicotinamide D-ribonucleotide (R00103, EC 3.6.1.22). Catalysed by NAD+ diphosphatase: nudC.
- Nicotinamide D-ribonucleotide <=> NAD+. ATP + Nicotinamide D-ribonucleotide <=> Diphosphate + NAD+ (R00137, EC 2.7.7.18). Catalysed by nicotinate-nucleotide adenylyltransferase: nadD.
- NAD+ => NADP+. ATP + NAD+ <=> ADP + NADP+ (R00104, EC 2.7.1.23). Catalysed by NAD+ kinase: ppnK (NCTC2676_1_01036).
- Nicotinamide D-ribonucleotide => Nicotinate D-ribonucleotide. Nicotinamide D-ribonucleotide + H2O <=> Nicotinate D-ribonucleotide + Ammonia (R02322, EC 3.5.1.42). Catalysed by nicotinamide-nucleotide amidase: NCTC2676_1_00976.
- Nicotinamide D-ribonucleotide => Nicotinamide-beta-riboside. Nicotinamide D-ribonucleotide + H2O <=> Nicotinamide-beta-riboside + Orthophosphate (R02323, EC 3.1.3.5). Catalysed by 5'-nucleotidase: yhcR; 5'-nucleotidase: nagD.
- Nicotinamide-beta-riboside <=> Nicotinamide. Nicotinamide-beta-riboside + Orthophosphate <=> Nicotinamide + alpha-D-Ribose 1-phosphate (R02294, EC 2.4.2.1). Catalysed by purine-nucleoside phosphorylase: punA.

Name of this pathway: Nicotinate and nicotinamide metabolism - Arthrobacter agilis
KEGG pathway aagi00760
Class: Metabolism > Metabolism of cofactors and vitamins

## Modules complete in this genome
- NAD biosynthesis, aspartate => quinolinate => NAD (M00115)
